Purine catabolism in Acaricomes phytoseiuli DSM 14247
Subsystem of AGORA2 Acaricomes phytoseiuli DSM 14247, a genome-scale metabolic model of Acaricomes phytoseiuli DSM 14247, version 2.01. It holds 10 reactions and 7 genes.

1. 5aizc decarboxylase, EC 4.1.1.21
   5-amino-1-(5-phospho-D-ribosyl)imidazole-4-carboxylate + H+ => 5-amino-1-(5-phospho-D-ribosyl)imidazole + CO2  (cytosol)
   Genes: (C501_RS0107020 and C501_RS0107015) or C501_RS0107015 or C501_RS0107020
   MetaNetX MNXR81638

2. Adenosine Deaminase, EC 3.5.4.4
   Adenosine + H2O + H+ => Inosine + Ammonium  (cytosol)
   Genes: C501_RS0106335
   Rhea 24411; KEGG R01560; MetaNetX MNXR95432

3. Purine-Nucleoside Phosphorylase (Inosine), EC 2.4.2.1, 2.4.2.15
   Inosine + phosphate <=> Hypoxanthine + alpha-D-Ribose 1-phosphate  (cytosol)
   Genes: C501_RS0106745
   Rhea 27649; KEGG R01863; MetaNetX MNXR103347

4. Purine-Nucleoside Phosphorylase (Deoxyinosine), EC 2.4.2.1, 2.4.2.4
   Deoxyinosine + phosphate <=> 2-Deoxy-D-ribose 1-phosphate + Hypoxanthine  (cytosol)
   Genes: C501_RS0106745
   Rhea 27753; KEGG R02748; MetaNetX MNXR103348

5. Purine-Nucleoside Phosphorylase (Deoxyadenosine), EC 2.4.2.1
   2-deoxyadenosine + phosphate <=> 2-Deoxy-D-ribose 1-phosphate + Adenine  (cytosol)
   Genes: C501_RS0106745
   Rhea 27745; KEGG R02557; MetaNetX MNXR103344

6. Purine-Nucleoside Phosphorylase (Deoxyguanosine), EC 2.4.2.1, 2.4.2.4
   Deoxyguanosine + phosphate <=> 2-Deoxy-D-ribose 1-phosphate + Guanine  (cytosol)
   Genes: C501_RS0106745
   Rhea 27741; KEGG R01969; MetaNetX MNXR103346

7. Purine-Nucleoside Phosphorylase (Guanosine), EC 2.4.2.1, 2.4.2.15
   Guanosine + phosphate <=> Guanine + alpha-D-Ribose 1-phosphate  (cytosol)
   Genes: C501_RS0106745
   Rhea 13236; KEGG R02147; MetaNetX MNXR103345

8. adenosine hydrolase, EC 3.2.2.8
   Adenosine + H2O => Adenine + D-ribose  (cytosol)
   Genes: C501_RS0105380
   MetaNetX MNXR68287

9. 5-Nucleotidase (IMP), EC 3.1.3.5, 3.1.3.99
   H2O + IMP => Inosine + phosphate  (cytosol)
   Genes: C501_RS0109945
   Rhea 27721; KEGG R01126; MetaNetX MNXR102030

10. Xanthine phosphoribosyltransferase, reversible, EC 2.4.2.22, 2.4.2.8
   Diphosphate + Xanthosine 5-phosphate <=> 5-Phospho-alpha-D-ribose 1-diphosphate + Xanthine  (cytosol)
   Genes: C501_RS0103615
   MetaNetX MNXR70076